Organism: Virgisporangium aurantiacum. Proteins placed by automatic annotation (unreviewed entries).

Member: glucuronate isomerase (EC 5.3.1.12). Genes: uxaC (Vau01_027510, A0A8J3Z5E0)
  D-glucuronate = D-fructuronate [RHEA:13049]

Pathway: pentose and glucuronate interconversion (carbohydrate metabolism) in Virgisporangium aurantiacum.
